Organism: Dicentrarchus labrax. Proteins placed by automatic annotation (unreviewed entries).

Member: NAD(P)H oxidase (H2O2-forming) (EC 1.6.3.1). Genes: duox (A0A8C4DW70)
  NADPH + O2 + H(+) = H2O2 + NADP(+) [RHEA:11260]
  NADH + O2 + H(+) = H2O2 + NAD(+) [RHEA:11264]
Member: NAD(P)H oxidase (H2O2-forming) (EC 1.6.3.1). Genes: duox (A0A8C4DVM0)
  NADH + O2 + H(+) = H2O2 + NAD(+) [RHEA:11264]
  NADPH + O2 + H(+) = H2O2 + NADP(+) [RHEA:11260]

Pathway: thyroid hormone biosynthesis (hormone biosynthesis) in Dicentrarchus labrax.
